Organism: Pseudosulfitobacter pseudonitzschiae SMR1, genome GCF_002222635.1 (Alphaproteobacteria); 8 of 8 orthologous groups of one pathway present.

- PlsB, Glycerol-3-phosphate O-acyltransferase (COG2937; EC 2.3.1.15): SULPSESMR1_RS02035 (WP_089419337.1, 454 aa)
- PlsC, 1-acyl-sn-glycerol-3-phosphate acyltransferase (COG0204; EC 2.3.1.51): SULPSESMR1_RS01890 (WP_089419308.1, 245 aa), SULPSESMR1_RS07415 (WP_089420243.1, 276 aa)
- CdsA, CDP-diglyceride synthetase (COG0575; EC 2.7.7.41): SULPSESMR1_RS08460 (WP_089420419.1, 264 aa)
- Cls, Phosphatidylserine/phosphatidylglycerophosphate/cardiolipin synthase (COG1502; EC 2.7.8.8): SULPSESMR1_RS00050 (WP_089418987.1, 479 aa), SULPSESMR1_RS20165 (WP_089422862.1, 507 aa)
- Psd, Phosphatidylserine decarboxylase (COG0688; EC 4.1.1.65): SULPSESMR1_RS02615 (WP_240311286.1, 230 aa)
- PgsA, Phosphatidylglycerophosphate synthase (COG0558; EC 2.7.8.5): SULPSESMR1_RS12320 (WP_089421093.1, 201 aa)
- PgpA, Phosphatidylglycerophosphatase A (COG1267; EC 3.1.3.27): SULPSESMR1_RS08110 (WP_089420358.1, 167 aa)
- PgpB, Membrane-associated phospholipid phosphatase (COG0671; EC 3.1.3.27): SULPSESMR1_RS20745 (WP_205387998.1, 239 aa)

Pathway or system: Phospholipid biosynthesis.
